# DNA replication - Flagellimonas lutaonensis
KEGG pathway mlt03030
Organism: Flagellimonas lutaonensis (Prokaryotes > Bacteria > Bacteroidota > Flagellimonas)
The steps and any description are KEGG's general ones. This genome's genes are matched to them by orthology.
Class: Genetic Information Processing > Replication and repair

Genes:
  VC82_699: DNA-directed DNA polymerase [K02342; EC 2.7.7.7]
  VC82_2558: Exonuclease RNase T and DNA polymerase III [K02342; EC 2.7.7.7]
  VC82_3022: exonuclease [K02342; EC 2.7.7.7]
  VC82_2303: Exonuclease [K02342; EC 2.7.7.7]
  VC82_1701: DNA polymerase III subunit alpha [K02337; EC 2.7.7.7]
  VC82_1712: DNA polymerase III, alpha subunit [K02337; EC 2.7.7.7]
  VC82_301: DNA polymerase III, subunits gamma and tau [K02343; EC 2.7.7.7]
  VC82_1344: Putative DNA polymerase III subunit delta [K02341; EC 2.7.7.7]
  VC82_2900: DNA polymerase III subunit delta [K02340; EC 2.7.7.7]
  VC82_2547: DNA polymerase III subunit beta [K02338; EC 2.7.7.7]
  VC82_2364: Replicative DNA helicase [K02314; EC 5.6.2.3]
  VC82_2089: DNA primase [K02316; EC 2.7.7.101]
  VC82_1130: single-stranded DNA-binding protein [K03111]
  VC82_1254: Ribonuclease H-like protein [K03469; EC 3.1.26.4]
  VC82_853: Ribonuclease HII [K03470; EC 3.1.26.4]
  VC82_1913: DNA polymerase I [K02335; EC 2.7.7.7]
  VC82_3050: DNA ligase [K01972; EC 6.5.1.2]
